Lipoprotein biosynthesis (signal peptide cleavage) in Faecalicatena contorta

Class: Protein modification. Proteins placed by automatic annotation (unreviewed entries).

Other members. Genes: lspA (SAMN05216529_101520, A0A316A3U8)
